# beta-Alanine metabolism - Nocardioides bizhenqiangii
KEGG pathway nbi00410
Organism: Nocardioides bizhenqiangii (Prokaryotes > Bacteria > Actinomycetota > Nocardioides)
Projected from a reference pathway through KEGG orthologs, so not all of it need apply to this organism.
Only part of this genome's gene assignments is listed here.
Class: Metabolism > Metabolism of other amino acids

## Reactions
Propanoyl-CoA <=> Propenoyl-CoA. Propanoyl-CoA + Oxygen <=> Propenoyl-CoA + Hydrogen peroxide (R12356, EC 1.3.3.6). Catalysed by acyl-CoA oxidase: SHK19_01435.
Propenoyl-CoA <=> 3-Hydroxypropionyl-CoA. 3-Hydroxypropionyl-CoA <=> Propenoyl-CoA + H2O (R03045, EC 4.2.1.17). Catalysed by enoyl-CoA hydratase: SHK19_07955, SHK19_12295, SHK19_15775; 3-hydroxyacyl-CoA dehydrogenase / enoyl-CoA hydratase / 3-hydroxybutyryl-CoA epimerase: SHK19_00370.
3-Oxopropanoate => Acetyl-CoA. 3-Oxopropanoate + CoA + NAD+ <=> Acetyl-CoA + CO2 + NADH + H+ (R00705, EC 1.2.1.18, 1.2.1.27). Catalysed by malonate-semialdehyde dehydrogenase (acetylating) / methylmalonate-semialdehyde dehydrogenase: SHK19_00430.
3-Oxopropanoate => Acetyl-CoA. 3-Oxopropanoate + CoA + NADP+ <=> Acetyl-CoA + CO2 + NADPH + H+ (R00706, EC 1.2.1.18). Catalysed by malonate-semialdehyde dehydrogenase (acetylating) / methylmalonate-semialdehyde dehydrogenase: SHK19_00430.
beta-Alanine <=> 3-Oxopropanoate. beta-Alanine + 2-Oxoglutarate <=> 3-Oxopropanoate + L-Glutamate (R00908, EC 2.6.1.19, 2.6.1.55). Catalysed by 4-aminobutyrate aminotransferase / (S)-3-amino-2-methylpropionate transaminase / 5-aminovalerate transaminase: gabT (SHK19_02745); taurine---2-oxoglutarate transaminase: SHK19_00425, SHK19_20985.
beta-Alanine => Pantothenate. ATP + (R)-Pantoate + beta-Alanine <=> AMP + Diphosphate + Pantothenate (R02473, EC 6.3.2.1). Catalysed by pantoate--beta-alanine ligase: panC (SHK19_01535).
L-Aspartate => beta-Alanine. L-Aspartate <=> beta-Alanine + CO2 (R00489, EC 4.1.1.11). Catalysed by aspartate 1-decarboxylase: panD (SHK19_01540).
5,6-Dihydrouracil <=> 3-Ureidopropionate. 5,6-Dihydrouracil + H2O <=> 3-Ureidopropionate (R02269, EC 3.5.2.2). Catalysed by dihydropyrimidinase: hydA (SHK19_00395).
3-Ureidopropionate <=> beta-Alanine. 3-Ureidopropionate + H2O <=> beta-Alanine + CO2 + Ammonia (R00905, EC 3.5.1.6). Catalysed by beta-ureidopropionase: SHK19_00390; beta-ureidopropionase / N-carbamoyl-L-amino-acid hydrolase: SHK19_09905.
3-Aminopropanal => beta-Alanine. 3-Aminopropanal + NAD+ + H2O <=> beta-Alanine + NADH + H+ (R00904, EC 1.2.1.3). Catalysed by aldehyde dehydrogenase (NAD+): SHK19_09525, SHK19_12755, SHK19_15115, SHK19_16665, SHK19_17320.
4-Aminobutyraldehyde => 4-Aminobutanoate. 4-Aminobutyraldehyde + NAD+ + H2O <=> 4-Aminobutanoate + NADH + H+ (R02549, EC 1.2.1.3). Catalysed by aldehyde dehydrogenase (NAD+): SHK19_09525, SHK19_12755, SHK19_15115, SHK19_16665, SHK19_17320.
